Organism: Kangiella geojedonensis. Proteins placed by automatic annotation (unreviewed entries).

Sub-pathway: FMN from riboflavin (ATP route)
Step 1 of 1: riboflavin kinase (EC 2.7.1.26); FAD synthase (EC 2.7.7.2). Genes: TQ33_1338 (A0A0F6TRJ3)
  riboflavin + ATP = FMN + ADP + H(+) [RHEA:14357]
  FMN + ATP + H(+) = FAD + diphosphate [RHEA:17237]

Pathway: FMN biosynthesis (cofactor biosynthesis) in Kangiella geojedonensis.
